A KEGG organism pathway
Organism: Acinetobacter pittii (Prokaryotes > Bacteria > other Gammaproteobacteria > Acinetobacter)
Genes are placed on KEGG's reference pathway by orthology. The organism may not use every step.

[Reaction sequence 1]
(1) Pantothenate => D-4'-Phosphopantothenate. ATP + Pantothenate <=> ADP + D-4'-Phosphopantothenate (R03018, EC 2.7.1.33). Catalysed by type III pantothenate kinase: coaX (BDGL_000064).
(2) D-4'-Phosphopantothenate => (R)-4'-Phosphopantothenoyl-L-cysteine. CTP + D-4'-Phosphopantothenate + L-Cysteine <=> CMP + Diphosphate + (R)-4'-Phosphopantothenoyl-L-cysteine (R04231, EC 6.3.2.5). Catalysed by phosphopantothenoylcysteine decarboxylase / phosphopantothenate---cysteine ligase: dfp (BDGL_002377).
(3) (R)-4'-Phosphopantothenoyl-L-cysteine => Pantetheine 4'-phosphate. (R)-4'-Phosphopantothenoyl-L-cysteine <=> Pantetheine 4'-phosphate + CO2 (R03269, EC 4.1.1.36). Catalysed by phosphopantothenoylcysteine decarboxylase / phosphopantothenate---cysteine ligase: dfp.
(4) Pantetheine 4'-phosphate <=> Dephospho-CoA. ATP + Pantetheine 4'-phosphate <=> Diphosphate + Dephospho-CoA (R03035, EC 2.7.7.3). Catalysed by pantetheine-phosphate adenylyltransferase: coaD (BDGL_000112).
(5) Dephospho-CoA => CoA. ATP + Dephospho-CoA <=> ADP + CoA (R00130, EC 2.7.1.24). Catalysed by dephospho-CoA kinase: coaE (BDGL_003236).

[Reaction sequence 2 (genes listed for only part of it)]
(1) L-Valine <=> 3-Methyl-2-oxobutanoic acid. L-Valine + 2-Oxoglutarate <=> 3-Methyl-2-oxobutanoic acid + L-Glutamate (R01214, EC 2.6.1.42). Catalysed by branched-chain amino acid aminotransferase: ilvE (BDGL_002369).
(2) 3-Methyl-2-oxobutanoic acid => 2-Dehydropantoate. 5,10-Methylenetetrahydrofolate + 3-Methyl-2-oxobutanoic acid + H2O <=> Tetrahydrofolate + 2-Dehydropantoate (R01226, EC 2.1.2.11). Catalysed by 3-methyl-2-oxobutanoate hydroxymethyltransferase: panB (BDGL_003492).
(3) 2-Dehydropantoate <=> (R)-Pantoate. Reaction R02472. No gene is listed for this step.
(4) New starting compound: L-Aspartate => beta-Alanine. L-Aspartate <=> beta-Alanine + CO2 (R00489, EC 4.1.1.11). Catalysed by aspartate 1-decarboxylase: panD (BDGL_000097).
(5) (R)-Pantoate + beta-Alanine => Pantothenate. ATP + (R)-Pantoate + beta-Alanine <=> AMP + Diphosphate + Pantothenate (R02473, EC 6.3.2.1). Catalysed by pantoate--beta-alanine ligase: panC (BDGL_003493).

[Further reactions]
- 3-Aminopropanal => beta-Alanine. 3-Aminopropanal + NAD+ + H2O <=> beta-Alanine + NADH + H+ (R00904, EC 1.2.1.3). Catalysed by aldehyde dehydrogenase (NAD+): BDGL_001314.
- Pantetheine 4'-phosphate <=> Dephospho-CoA. Dephospho-CoA + H2O <=> Pantetheine 4'-phosphate + AMP (R03036, EC 3.6.1.9). Catalysed by nucleoside triphosphate diphosphatase: mazG (BDGL_003488).
- CoA + Apo-[acyl-carrier protein] => Acyl-carrier protein + Adenosine 3',5'-bisphosphate. CoA + Apo-[acyl-carrier protein] <=> Adenosine 3',5'-bisphosphate + Acyl-carrier protein (R01625, EC 2.7.8.-). Catalysed by 4'-phosphopantetheinyl transferase: ffp (BDGL_003439), hetI (BDGL_003046).
- Pyruvate => (S)-2-Acetolactate. (S)-2-Acetolactate + CO2 <=> 2 Pyruvate (R00226, EC 2.2.1.6). Catalysed by acetolactate synthase I/II/III large subunit: ilvI (BDGL_003453), BDGL_000235; acetolactate synthase I/III small subunit: ilvH (BDGL_003454).
- (S)-2-Acetolactate => (R)-2,3-Dihydroxy-3-methylbutanoate. (R)-2,3-Dihydroxy-3-methylbutanoate + NADP+ <=> (S)-2-Acetolactate + NADPH + H+ (R04439, EC 1.1.1.86). Catalysed by ketol-acid reductoisomerase: ilvC (BDGL_003455).
- (R)-2,3-Dihydroxy-3-methylbutanoate => 3-Methyl-2-oxobutanoic acid. (R)-2,3-Dihydroxy-3-methylbutanoate <=> 3-Methyl-2-oxobutanoic acid + H2O (R04441, EC 4.2.1.9). Catalysed by dihydroxy-acid dehydratase: ilvD1 (BDGL_002927).
- Pantetheine => Pantetheine 4'-phosphate. ATP + Pantetheine <=> ADP + Pantetheine 4'-phosphate (R02971, EC 2.7.1.33). Catalysed by type III pantothenate kinase: coaX.
- N-((R)-Pantothenoyl)-L-cysteine => (R)-4'-Phosphopantothenoyl-L-cysteine. ATP + N-((R)-Pantothenoyl)-L-cysteine <=> ADP + (R)-4'-Phosphopantothenoyl-L-cysteine (R04391, EC 2.7.1.33). Catalysed by type III pantothenate kinase: coaX.

[Compounds on the reference map, across all species]
CoA; Pyruvate; L-Aspartate; Adenosine 3',5'-bisphosphate; L-Cysteine; beta-Alanine; Uracil; 3-Methyl-2-oxobutanoic acid; L-Valine; Acyl-carrier protein; 5,6-Dihydrouracil; (R)-Pantoate; Spermine; Pantetheine; Pantothenate; Dephospho-CoA; 2-Dehydropantoate; (R)-4-Dehydropantoate; (R)-3,3-Dimethylmalate; Pantetheine 4'-phosphate; 3-Ureidopropionate; D-4'-Phosphopantothenate; Apo-[acyl-carrier protein]; N-((R)-Pantothenoyl)-L-cysteine; (R)-2,3-Dihydroxy-3-methylbutanoate; (R)-4'-Phosphopantothenoyl-L-cysteine; 3-Aminopropanal; Pantothenol; (S)-2-Acetolactate; (R)-4-Phosphopantoate

This pathway is Pantothenate and CoA biosynthesis - Acinetobacter pittii.
KEGG pathway acc00770
Class: Metabolism > Metabolism of cofactors and vitamins

[Modules complete in this genome]
- Valine/isoleucine biosynthesis, pyruvate => valine / 2-oxobutanoate => isoleucine (M00019)
- Coenzyme A biosynthesis, pantothenate => CoA (M00120)

[Related pathways]
- Glycolysis / Gluconeogenesis; Pyrimidine metabolism; Alanine, aspartate and glutamate metabolism; Cysteine and methionine metabolism; Arginine and proline metabolism; beta-Alanine metabolism; Propanoate metabolism
